Organism: Nocardia aurantia. Proteins placed by automatic annotation (unreviewed entries).

Sub-pathway: AMP from IMP
Step 1 of 2: adenylosuccinate synthase (EC 6.3.4.4). Genes: purA (NRB56_66270, A0A7K0DZB2)
  IMP + L-aspartate + GTP = N(6)-(1,2-dicarboxyethyl)-AMP + GDP + phosphate + 2 H(+) [RHEA:15753]
Step 2 of 2: adenylosuccinate lyase (EC 4.3.2.2). Genes: purB (NRB56_01990, A0A7K0DFR8)
  (2S)-2-[5-amino-1-(5-phospho-beta-D-ribosyl)imidazole-4-carboxamido]succinate = 5-amino-1-(5-phospho-beta-D-ribosyl)imidazole-4-carboxamide + fumarate [RHEA:23920]
  N(6)-(1,2-dicarboxyethyl)-AMP = fumarate + AMP [RHEA:16853]

Pathway: AMP biosynthesis via de novo pathway (purine metabolism) in Nocardia aurantia.
